# beta-Alanine metabolism - Paenibacillus woosongensis
KEGG pathway pwn00410
Organism: Paenibacillus woosongensis (Prokaryotes > Bacteria > Bacilli > Paenibacillus)
Projected from a reference pathway through KEGG orthologs, so not all of it need apply to this organism.
Class: Metabolism > Metabolism of other amino acids

Reactions:
- beta-Alanine => Pantothenate. ATP + (R)-Pantoate + beta-Alanine <=> AMP + Diphosphate + Pantothenate (R02473, EC 6.3.2.1). Catalysed by pantoate--beta-alanine ligase: panC (QNH46_14335).
- L-Aspartate => beta-Alanine. L-Aspartate <=> beta-Alanine + CO2 (R00489, EC 4.1.1.11). Catalysed by aspartate 1-decarboxylase: QNH46_14330.
- 3-Aminopropanal => beta-Alanine. 3-Aminopropanal + NAD+ + H2O <=> beta-Alanine + NADH + H+ (R00904, EC 1.2.1.3). Catalysed by aldehyde dehydrogenase (NAD+): QNH46_12345.
- 4-Aminobutyraldehyde => 4-Aminobutanoate. 4-Aminobutyraldehyde + NAD+ + H2O <=> 4-Aminobutanoate + NADH + H+ (R02549, EC 1.2.1.3). Catalysed by aldehyde dehydrogenase (NAD+): QNH46_12345.
